Organism: Schrenkiella parvula
Source: MapMan bin assignment (PLAZA 5.0)

Component CAP-D2A (1):
Sp5g05520

Component CAP-G (1):
Sp7g04480

Component CAP-H (1):
Sp4g14920

MapMan bin: Cell cycle organisation > mitosis and meiosis > chromatin condensation > condensin I complex
Identifier: 13.3.1.2
Parent bin: Cell cycle organisation > mitosis and meiosis > chromatin condensation
Child terms with annotated genes: Cell cycle organisation > mitosis and meiosis > chromatin condensation > condensin I complex > component CAP-D2A (1); Cell cycle organisation > mitosis and meiosis > chromatin condensation > condensin I complex > component CAP-G (1); Cell cycle organisation > mitosis and meiosis > chromatin condensation > condensin I complex > component CAP-H (1)
